Organism: Phenylobacterium zucineum HLK1. Proteins placed by automatic annotation (unreviewed entries).

Sub-pathway: AMP from IMP
Step 2 of 2: adenylosuccinate lyase (EC 4.3.2.2). Genes: purB (PHZ_c1019, B4RHH3)
  (2S)-2-[5-amino-1-(5-phospho-beta-D-ribosyl)imidazole-4-carboxamido]succinate = 5-amino-1-(5-phospho-beta-D-ribosyl)imidazole-4-carboxamide + fumarate [RHEA:23920]
  N(6)-(1,2-dicarboxyethyl)-AMP = fumarate + AMP [RHEA:16853]

Pathway: AMP biosynthesis via de novo pathway (purine metabolism) in Phenylobacterium zucineum HLK1.
